Organism: Falsirhodobacter algicola. Proteins placed by automatic annotation (unreviewed entries).

Member: 3-deoxy-8-phosphooctulonate synthase (EC 2.5.1.55). Genes: kdsA (GR316_01455, A0A8J8MQV6)
  D-arabinose 5-phosphate + phosphoenolpyruvate + H2O = 3-deoxy-alpha-D-manno-2-octulosonate-8-phosphate + phosphate [RHEA:14053]

Pathway: lipopolysaccharide biosynthesis (bacterial outer membrane biogenesis) in Falsirhodobacter algicola.
